One subsystem of 2315333.3 (emmamglass/ProbioticsAndWomensHealth), a genome-scale metabolic model of Helicobacter labetoulli: 53 reactions and 51 genes.
The model file names no subsystems; reactions are grouped by the subsystem or pathway that their identifiers have in BiGG, VMH, KEGG or MetaCyc, so a group may be only a fragment of its pathway.
Gene identifiers with a prefix, such as hcb:HCBAA847_0987, appear to be sequence matches in KEGG and can belong to other species.

- dAMP + ATP + H+ ⇌ dADP + ADP in the cytosol. Atp:Damp Phosphotransferase (EC 2.7.4.11, 2.7.4.3), encoded by hcb:HCBAA847_0987.
- ATP + dADP ⇌ dATP + ADP in the cytosol. Dadp Phosphotransferase (EC 2.7.4.6), encoded by hcb:HCBAA847_2092.
- ADP + trdrd ⇌ H2O + dADP + trdox in the cytosol. 2'-Deoxyadenosine 5'-diphosphate:oxidized-thioredoxin (EC 1.17.4.1), encoded by hcp:HCN_0319 or hcp:HCN_0896.
- GDP + trdrd ⇌ H2O + dGDP + trdox in the cytosol. 2'-Deoxyguanosine 5'-diphosphate:oxidized-thioredoxin (EC 1.17.4.1), encoded by hcp:HCN_0319 or hcp:HCN_0896.
- dGDP + ATP ⇌ dGTP + ADP in the cytosol. Dgdp Phosphotransferase (EC 2.7.4.6), encoded by hcb:HCBAA847_2092.
- H2O + dGTP → PPi + 2 H+ + dGMP in the cytosol. 2'-Deoxyguanosine 5'-triphosphate diphosphohydrolase (EC 3.6.1.-, 3.6.1.19), encoded by hcb:HCBAA847_1040 or hhm:BN341_17700.
- dGMP + ATP + H+ ⇌ ADP + dGDP in the cytosol. Dgmp Phosphotransferase (EC 2.7.4.12, 2.7.4.8), encoded by hcp:HCN_1861.
- H2O + dGMP → Deoxyguanosine + Phosphate in the cytosol. 2'-Deoxyguanosine 5'-monophosphate phosphohydrolase (EC 3.1.3.5), encoded by mdv:C5Q96_06450 or hcb:HCBAA847_0548 or hsc:HVS_02535 or tnr:Thena_1171.
- AMP + ATP + H+ ⇌ 2 ADP in the cytosol. Adenylokinase (EC 2.7.4.3), encoded by hcb:HCBAA847_0987.
- H2O + ATP → ADP + Phosphate + H+ in the cytosol. 3.6.4.9-RXN (EC 3.6.1.15, 3.6.1.3, 3.6.1.5), encoded by rub:GBA63_18945 or hcp:HCN_0073 or bhan:CGC63_05505 or hcp:HCN_1814 or pnp:IJ22_32880.
- IDP + ATP ⇌ ITP + ADP in the cytosol. ATP:IDP phosphotransferase (EC 2.7.4.6), encoded by hcb:HCBAA847_2092.
- H2O + ITP → PPi + 2 H+ + IMP in the cytosol. Inosine 5'-triphosphate pyrophosphohydrolase (EC 3.6.1.-, 3.6.1.19, 3.6.1.8), encoded by hcb:HCBAA847_1040 or hhm:BN341_17700.
- H2O + NAD + IMP ⇌ NADH + H+ + XMP in the cytosol. IMP dehydrogenase (EC 1.1.1.205), encoded by hcp:HCN_0165 or cau:Caur_0616.
- XMP + ATP + NH3 → GMP + PPi + AMP + 3 H+ in the cytosol. Gmp Synthetase (EC 6.3.4.1, 6.3.5.2), encoded by hcp:HCN_1051.
- ATP + H+ + GMP ⇌ ADP + GDP in the cytosol. Guanylate Kinase (EC 2.7.4.8), encoded by hcp:HCN_1861.
- H2O + GMP ⇌ Guanosine + Phosphate in the cytosol. 5'-AMP nucleotidase (EC 3.1.3.5), encoded by mdv:C5Q96_06450 or hcb:HCBAA847_0548 or tnr:Thena_1171.
- H2O + ATP + L-Glutamine + XMP → PPi + AMP + L-Glutamate + 3 H+ + GMP in the cytosol. GMP synthase (EC 6.3.5.2), encoded by hcp:HCN_1051.
- H2O + XMP → Xanthosine + Phosphate in the cytosol. Xanthosine 5'-Phosphate Phosphohydrolase (EC 3.1.3.5), encoded by mdv:C5Q96_06450 or hcb:HCBAA847_0548 or tnr:Thena_1171.
- H2O + IMP ⇌ Inosine + Phosphate in the cytosol. 5'-AMP nucleotidase (EC 3.1.3.5, 3.1.3.99), encoded by mdv:C5Q96_06450 or hcb:HCBAA847_0548 or tnr:Thena_1171.
- GTP + L-Aspartate + IMP → Phosphate + GDP + 2 H+ + Adenylosuccinate in the cytosol. ADENYLOSUCCINATE-SYNTHASE-RXN (EC 6.3.4.4), encoded by hcb:HCBAA847_2136.
- Adenylosuccinate ⇌ AMP + Fumarate in the cytosol. 6-N-(1,2-dicarboxyethyl)AMP AMP-lyase (EC 4.3.2.2), encoded by hcb:HCBAA847_0478.
- SAICAR ⇌ Fumarate + AICAR in the cytosol. 6-N-(1,2-Dicarboxyethyl)Amp Amp-Lyase (EC 4.3.2.2), encoded by hcb:HCBAA847_0478.
- AICAR + 10-Formyltetrahydrofolate ⇌ FAICAR + Tetrahydrofolate in the cytosol. 10-Formyltetrahydrofolate:5'-phosphoribosyl-5-amino-4- (EC 2.1.2.3), encoded by hcp:HCN_1493.
- 10-Formyltetrahydrofolate + GAR ⇌ H+ + Tetrahydrofolate + N-Formyl-GAR in the cytosol. Phosphoribosylglycinamide Formyltransferase (EC 2.1.2.2), encoded by hcp:HCN_1486.
- H2O + ATP + L-Glutamine + N-Formyl-GAR → ADP + Phosphate + L-Glutamate + H+ + 5'-Phosphoribosylformylglycinamidine in the cytosol. Phosphoribosylformylglycinamidine Synthase (EC 6.3.5.3), encoded by tnr:Thena_1233 or stur:STURON_00990.
- 5'-Phosphoribosylformylglycinamidine + ATP ⇌ AIR + ADP + Phosphate + H+ in the cytosol. Phosphoribosylformylglycinamidine Cyclo-Ligase (EC 6.3.3.1), encoded by hcp:HCN_1992.
- FAICAR → IMP + H2O in the cytosol. IMP 1,2-hydrolase (decyclizing) (EC 2.1.2.3, 3.5.4.10), encoded by hcp:HCN_1493.
- →. ATP:ADP phosphatransferase, encoded by hcb:HCBAA847_2092. Closed in the default model.
- GDP + ATP ⇌ ADP + GTP in the cytosol. Gdp Phosphotransferase (EC 2.7.4.6), encoded by hcb:HCBAA847_2092.
- dIDP + ATP ⇌ dITP + ADP in the cytosol. Atp:Didp Phosphotransferase (EC 2.7.4.6), encoded by hcb:HCBAA847_2092.
- H2O + dITP → dIMP + PPi + 2 H+ in the cytosol. 2'-Deoxyinosine-5'-triphosphate pyrophosphohydrolase (EC 3.6.1.-, 3.6.1.19), encoded by hcb:HCBAA847_1040 or hhm:BN341_17700.
- APS + PPi → Sulfate + ATP in the cytosol. Sulfate Adenylyltransferase (EC 2.7.7.4), encoded by alc:OTEC02_13865 or ahu:A6A40_03165 or ccoi:YSU_00810 or ckl:CKL_1795 or anc:GBB76_10480 or cad:Curi_c25190 or bra:BRADO1063.
- ATP → cAMP + PPi + H+ in the cytosol. Adenylate Cyclase, Nucleus (EC 4.6.1.1), encoded by alg:AQULUS_22180 or lfs:HFV01_24045 or sulr:B649_05835 or cyt:cce_4928 or len:LEP3755_10520.
- H2O + cAMP → AMP + H+ in the cytosol. Adenosine 3',5'-Phosphate 5'-Nucleotidohydrolase, Nucleus (EC 3.1.4.17, 3.1.4.53), encoded by vni:VIBNI_B0581.
- GTP → cGMP + PPi + H+ in the cytosol. Guanylate Cyclase, Nucleus (EC 4.6.1.1, 4.6.1.2), encoded by alg:AQULUS_22180 or lfs:HFV01_24045 or sulr:B649_05835 or cyt:cce_4928 or len:LEP3755_10520.
- 5'-Phosphoribosyl-4-carboxy-5-aminoimidazole → 5-phosphoribosyl-5-carboxyaminoimidazole + H+ in the cytosol. 5-carboxyamino-1-(5-phospho-D-ribosyl)imidazole carboxymutase (EC 5.4.99.18), encoded by hcp:HCN_0397.
- ATP + APS → AppppA + Sulfate + H+ in the cytosol. APS:ATP adenylyltransferase (EC 2.7.7.53), encoded by marm:YQ22_15820 or hcp:HCN_1265 or dma:DMR_24830.
- ATP + ADP → Phosphate + H+ + AppppA in the cytosol. ADP:ATP adenylyltransferase (EC 2.7.7.53), encoded by marm:YQ22_15820 or hcp:HCN_1265 or dma:DMR_24830.
- ATP + APS ⇌ 3-phosphoadenylylsulfate + ADP + H+ in the cytosol. Adenylylsulfate Kinase (EC 2.7.1.25), encoded by ahu:A6A40_03165 or anc:GBB76_10480 or cad:Curi_c25190 or bra:BRADO1063.
- PRPP + Adenine → PPi + AMP + H+ in the cytosol. ADENPRIBOSYLTRAN-RXN (EC 2.4.2.7, 2.4.2.8), encoded by hcp:HCN_1238 or syf:Synpcc7942_2454.
- Guanine + PRPP → PPi + H+ + GMP in the cytosol. Diphosphate 5-Phospho-Alpha-D-Ribosyltransferase (EC 2.4.2.22, 2.4.2.7, 2.4.2.8), encoded by hcp:HCN_1238 or syf:Synpcc7942_2454.
- 5-Amino-4-imidazolecarboxyamide + PRPP → AICAR + PPi + H+ in the cytosol. 1-(5'-Phosphoribosyl)-5-Amino-4-Imidazolecarboxamide:Pyrophosphate Phosphoribosyltransferase (EC 2.4.2.7), encoded by hcp:HCN_1238 or syf:Synpcc7942_2454.
- ATP + L-Aspartate + 5'-Phosphoribosyl-4-carboxy-5-aminoimidazole → ADP + Phosphate + 2 H+ + SAICAR in the cytosol. Phosphoribosylaminoimidazole-Succinocarboxamide Synthetase (EC 6.3.2.6), encoded by hcp:HCN_0745.
- XTP + H2O → PPi + 2 H+ + XMP in the cytosol. XTP pyrophosphohydrolase (EC 3.6.1.-, 3.6.1.19, 3.6.1.66), encoded by hcb:HCBAA847_1040 or hhm:BN341_17700.
- H2O + GTP → PPi + 2 H+ + GMP in the cytosol. GTP diphosphohydrolase (diphosphate-forming) (EC 3.6.1.19, 3.6.1.8), encoded by hcb:HCBAA847_1040 or hhm:BN341_17700.
- H2O + AMP → Adenosine + Phosphate in the cytosol. 5'-Nucleotidase (EC 3.1.3.5), encoded by mdv:C5Q96_06450 or hcb:HCBAA847_0548 or tnr:Thena_1171.
- H2O + dAMP → Deoxyadenosine + Phosphate in the cytosol. 2'-Deoxyadenosine 5'-monophosphate phosphohydrolase (EC 3.1.3.5), encoded by mdv:C5Q96_06450 or hcb:HCBAA847_0548 or hsc:HVS_02535 or tnr:Thena_1171.
- ATP + GTP ⇌ Guanosine 5'-triphosphate,3'-diphosphate + AMP + 2 H+ in the cytosol. Gtp Diphosphokinase (EC 2.7.6.5), encoded by hcb:HCBAA847_0369.
- H2O + Guanosine 5'-triphosphate,3'-diphosphate → Phosphate + H+ + Guanosine 3',5'-bis(diphosphate) in the cytosol. Guanosine-5'-Triphosphate,3'-Diphosphate Pyrophosphatase (EC 3.6.1.11, 3.6.1.40), encoded by hcp:HCN_0142.
- Guanosine 3',5'-bis(diphosphate) + H2O → PPi + GDP in the cytosol. Guanosine-3',5'-bis(diphosphate) 3'-pyrophosphohydrolase (EC 3.1.7.2), encoded by hcb:HCBAA847_0369.
- ADPribose + H2O → AMP + 2 H+ + ribose-5-phosphate in the cytosol. Adp-Ribose Pyrophosphatase (EC 3.6.1.-, 3.6.1.13, 3.6.1.21), encoded by flm:MY04_0599.
- H2O + L-Glutamine + PRPP → PPi + L-Glutamate + H+ + 5-Phosphoribosylamine in the cytosol. Glutamine Ribosylpyrophosphate 5-Phosphate Amidotransferase (EC 2.4.2.14), encoded by hcp:HCN_1499.
- 5-Phosphoribosylamine + ATP + Glycine → GAR + ADP + Phosphate + H+ in the cytosol. Phosphoribosylglycinamide Synthetase (EC 6.3.4.13), encoded by hcb:HCBAA847_0339.

Subsystem: Purine metabolism